Phenylalanine metabolism - Breznakiella homolactica
KEGG pathway bhc00360
Organism: Breznakiella homolactica (Prokaryotes > Bacteria > Spirochaetota > Breznakiella)
Genes are placed on KEGG's reference pathway by orthology. The organism may not use every step.
Class: Metabolism > Amino acid metabolism

## Reactions
2-Hydroxy-2,4-pentadienoate => 4-Hydroxy-2-oxopentanoate. 2-Hydroxy-2,4-pentadienoate + H2O <=> 4-Hydroxy-2-oxopentanoate (R02601, EC 4.2.1.80). Catalysed by 2-keto-4-pentenoate hydratase: JFL75_08490.
Acetaldehyde <=> Acetyl-CoA. Acetaldehyde + CoA + NAD+ <=> Acetyl-CoA + NADH + H+ (R00228, EC 1.2.1.10). Catalysed by acetaldehyde dehydrogenase: JFL75_08495.
Phenylacetic acid => Phenylacetyl-CoA. ATP + Phenylacetic acid + CoA <=> AMP + Diphosphate + Phenylacetyl-CoA (R02539, EC 6.2.1.30). Catalysed by phenylacetate-CoA ligase: JFL75_15570.
Phenylpyruvate <=> L-Phenylalanine. L-Phenylalanine + 2-Oxoglutarate <=> Phenylpyruvate + L-Glutamate (R00694, EC 2.6.1.1, 2.6.1.9). Catalysed by histidinol-phosphate aminotransferase: JFL75_06780; aspartate aminotransferase: JFL75_13795.
